# Cell cycle organisation > mitosis and meiosis > meiotic recombination > DNA strand exchange > RAD51c-XRCC3 accessory DSB repair heterodimer > component RAD51C

Organism: Marchantia polymorpha
Source: MapMan bin assignment (PLAZA 5.0)

Genes assigned to this bin (1):
- Mapoly0114s0015

Identifier: 13.3.5.4.3.1
Parent bin: Cell cycle organisation > mitosis and meiosis > meiotic recombination > DNA strand exchange > RAD51c-XRCC3 accessory DSB repair heterodimer
